Malonyl-CoA biosynthesis in Oryza nivara

Class: Lipid metabolism. Proteins placed by automatic annotation (unreviewed entries).

Sub-pathway: malonyl-CoA from acetyl-CoA
Step 1 of 1: biotin carboxylase (EC 6.3.4.14); acetyl-CoA carboxylase (EC 6.4.1.2). Genes: ONIVA05G10660 (A0A0E0HC32), ONIVA10G06850 (A0A0E0IR43)
  N(6)-biotinyl-L-lysyl-[protein] + hydrogencarbonate + ATP = N(6)-carboxybiotinyl-L-lysyl-[protein] + ADP + phosphate + H(+) [RHEA:13501]
  hydrogencarbonate + acetyl-CoA + ATP = malonyl-CoA + ADP + phosphate + H(+) [RHEA:11308]
